Pentose phosphate pathway in Anaeromicropila herbilytica TB5

Genome GCF_016591975.1 (Clostridia); 4 of 8 orthologous groups present.

- Rpe, Ribulose-5-phosphate 3-epimerase (COG0036; EC 5.1.3.1): bsdtb5_RS03240 (WP_271714620.1, 219 aa), bsdtb5_RS14425 (WP_271712678.1, 225 aa)
- RpiB, Ribose 5-phosphate isomerase B (COG0698; EC 5.3.1.6): bsdtb5_RS20025 (WP_271713721.1, 210 aa), bsdtb5_RS20625 (WP_271713830.1, 142 aa)
- TktA, Transketolase (COG0021; EC 2.2.1.1): bsdtb5_RS21435 (WP_271713980.1, 662 aa)
- TalB, Transaldolase (COG0176; EC 2.2.1.2): bsdtb5_RS03250 (WP_271714622.1, 217 aa), bsdtb5_RS21440 (WP_271713981.1, 217 aa)
Not found in this genome: Zwf (COG0364), Pgl (COG0363), Gnd (COG0362), RpiA (COG0120)
